Nitrate reduction (assimilation) in Nitrospirillum amazonense

Class: Nitrogen metabolism. Proteins placed by automatic annotation (unreviewed entries).

Other members. Genes: FBZ88_101375 (A0A560GDK8), FBZ90_101348 (A0A560HHT4)
